Ectoine biosynthesis in Bacillus gobiensis

Class: Amine and polyamine biosynthesis. Proteins placed by automatic annotation (unreviewed entries).

Sub-pathway: L-ectoine from L-aspartate 4-semialdehyde
Step 1 of 3: diaminobutyrate--2-oxoglutarate transaminase (EC 2.6.1.76). Genes: AM592_06410 (A0A0M3R9E2)
  L-2,4-diaminobutanoate + 2-oxoglutarate = L-aspartate 4-semialdehyde + L-glutamate [RHEA:11160]
